MapMan bin: Lipid metabolism > fatty acid biosynthesis > endoplasmic reticulum-localized fatty acid elongase (FAE) system > fatty acid elongation complex > condensing enzyme activities > 3-ketoacyl-CoA synthase (KCS)
Species: Trochodendron aralioides
Database: MapMan bin assignment (PLAZA 5.0)
Identifier: 5.1.6.1.4.1
Parent bin: Lipid metabolism > fatty acid biosynthesis > endoplasmic reticulum-localized fatty acid elongase (FAE) system > fatty acid elongation complex > condensing enzyme activities

Genes assigned to this bin (26):
TAR365G0461, TAR365G0804, TAR365G1019, TAR365G1072, TAR365G1094, TAR365G1198, TAR381G0207, TAR381G1596, TAR383G0796, TAR623G0435, TAR624G0478, TAR625G0375, TAR625G1452, TAR626G0333, TAR626G1230, TAR628G0240, TAR628G0439, TAR628G1032, TAR629G2099, TAR629G2344, TAR633G0606, TAR633G1246, TAR633G2152, TAR636G0279, TAR636G0476,
TAR636G2387
